L-arginine biosynthesis in Panicum hallii var. hallii

Class: Amino-acid biosynthesis. Proteins placed by automatic annotation (unreviewed entries).

Sub-pathway: N(2)-acetyl-L-ornithine from L-glutamate
Step 1 of 4: amino-acid N-acetyltransferase (EC 2.3.1.1). Genes: GQ55_9G428800 (A0A2T7CB63), GQ55_2G415700 (A0A2T7EXZ3)
  L-glutamate + acetyl-CoA = N-acetyl-L-glutamate + CoA + H(+) [RHEA:24292]
Step 1 of 4: amino-acid N-acetyltransferase (EC 2.3.1.1); glutamate N-acetyltransferase (EC 2.3.1.35). Genes: GQ55_9G521400 (A0A2T7CEH0)
  L-glutamate + acetyl-CoA = N-acetyl-L-glutamate + CoA + H(+) [RHEA:24292]
  N(2)-acetyl-L-ornithine + L-glutamate = N-acetyl-L-glutamate + L-ornithine [RHEA:15349]
Step 3 of 4: N-acetyl-gamma-glutamyl-phosphate reductase (EC 1.2.1.38). Genes: GQ55_9G159900 (A0A2T7C3Q7)
  N-acetyl-L-glutamate 5-semialdehyde + phosphate + NADP(+) = N-acetyl-L-glutamyl 5-phosphate + NADPH + H(+) [RHEA:21588]
Step 4 of 4: acetylornithine transaminase (EC 2.6.1.11). Genes: GQ55_3G099600 (A0A2T7E7Q1)
  N(2)-acetyl-L-ornithine + 2-oxoglutarate = N-acetyl-L-glutamate 5-semialdehyde + L-glutamate [RHEA:18049]

Not placed at a step:
Other members. Genes: GQ55_3G061600 (A0A2T7E6A4)
